ErbB signaling pathway - Etheostoma spectabile (orangethroat darter)
KEGG pathway esp04012
Organism: Etheostoma spectabile (orangethroat darter) (Eukaryotes > Animals > Fishes > other Teleostei)
Projected from a reference pathway through KEGG orthologs, so not all of it need apply to this organism.
Class: Environmental Information Processing > Signal transduction

The ErbB family of receptor tyrosine kinases (RTKs) couples binding of extracellular growth factor ligands to intracellular signaling pathways regulating diverse biologic responses, including proliferation, differentiation, cell motility, and survival. Ligand binding to the four closely related members of this RTK family -epidermal growth factor receptor (EGFR, also known as ErbB-1 or HER1), ErbB-2 (HER2), ErbB-3 (HER3), and ErbB-4 (HER4)-induces the formation of receptor homo- and heterodimers and the activation of the intrinsic kinase domain, resulting in phosphorylation on specific tyrosine residues (pY) within the cytoplasmic tail. Signaling effectors containing binding pockets for pY-containing peptides are recruited to activated receptors and induce the various signaling pathways. The Shc- and/or Grb2-activated mitogen-activated protein kinase (MAPK) pathway is a common target downstream of all ErbB receptors. Similarly, the phosphatidylinositol-3-kinase (PI-3K) pathway is directly or indirectly activated by most ErbBs. Several cytoplasmic docking proteins appear to be recruited by specific ErbB receptors and less exploited by others. These include the adaptors Crk, Nck, the phospholipase C gamma (PLCgamma), the intracellular tyrosine kinase Src, or the Cbl E3 ubiquitin protein ligase.

Interactions and regulation (reference wiring, genes placed by orthology):
- Key: -> activation, -| inhibition, => induced expression, =| repressed expression, --- binding, -+- dissociation, ..> indirect effect, -/- lost interaction, ... state change.
- egf -> egfra
- egfra -> plcg1 group (plcg1, 116695236 [PLCG1], 116693373 [PLCG2], 116693374 [PLCG2]); stat5a/116704597 [STAT5B]/116671513 [STAT5B]; crk/crkl/116700737 [CRK]; shc1 group (shc1, shc2, shc3, shc4) (phosphorylation)
- egfra -> src/116687594 [SRC]; grb2b
- plcg1 group is linked to camk2g2 group (camk2g2, camk2b2, camk2d2, camk2b1, 116686615 [CAMK2], 116671728 [CAMK2]) via D-myo-Inositol 1,4,5-trisphosphate
- plcg1 group is linked to prkcaa group (prkcaa, prkcab, prkcb, prkcg, 116705456 [PRKCB]) via Diacylglycerol
- src/116687594 [SRC] -> ptk2aa/116691433 [PTK2] (phosphorylation)
- crk/crkl/116700737 [CRK] -> abl1/abl2
- shc1 group -> grb2b
- grb2b -> sos1/sos2
- sos1/sos2 -> hrasb/kras/zgc:55558
- hrasb/kras/zgc:55558 -> braf/raf1a/araf
- braf/raf1a/araf -> map2k1 group (map2k1, map2k2a, 116699426 [MAP2K2], 116699428 [MAP2K2]) (phosphorylation)
- map2k1 group -> mapk1/mapk3 (phosphorylation)
- mapk1/mapk3 -> myca; 116679543 [ELK1] (phosphorylation)
- grb2b -> gab1/116669527 [GAB1]
- gab1/116669527 [GAB1] -> pik3cb group (pik3cb, pik3cd, pik3r2, pik3r3b, pik3r1, 116678381 [PIK3CA_B_D], 116699195 [PIK3CA_B_D], 116695417 [PIK3CA_B_D], 116699207 [PIK3R1_2_3], 116696146 [PIK3R1_2_3], 116689915 [PIK3R1_2_3])
- pik3cb group is linked to akt2 group (akt2, akt3a, akt1, 116673142 [AKT]) via Phosphatidylinositol-3,4,5-trisphosphate
- akt2 group -> mtor (phosphorylation)
- akt2 group -| badb; gsk3ba; cdkn1bb/cdkn1ba; cdkn1a/cdkn1d (phosphorylation)
- mtor -> rps6kb1b/rps6kb1a/116694798 [RPS6KB] (phosphorylation)
- mtor -| 116689334 [EIF4EBP1]/116703982 [EIF4EBP1] (phosphorylation)
- egfra -> plcg1 group; cbl/cblb/116700199 [CBL]; stat5a/116704597 [STAT5B]/116671513 [STAT5B]; crk/crkl/116700737 [CRK] (phosphorylation)
- egfra -> src/116687594 [SRC]; grb2b
- egfra ..> nck1b/nck2a
- nck1b/nck2a -> pak1 group (pak1, pak2b, pak4, pak5, pak6, 116670013 [PAK2], 116700229 [PAK3])
- pak1 group ..> map2k4a group (map2k4a, map2k7, 116705506 [MAP2K4], 116671100 [MAP2K4])
- map2k4a group -> mapk9 group (mapk9, mapk8a, mapk10, 116671539 [JNK]) (phosphorylation)
- mapk9 group -> jun group (jun, june, 116677748 [JUN], 116698745 [JUN]); 116679543 [ELK1] (phosphorylation)
- tgfa -> egfra
- btc -> egfra; erbb4b/si:ch73-383l1.1
- erbb4b/si:ch73-383l1.1 -> shc1 group (phosphorylation)
- erbb4b/si:ch73-383l1.1 -> grb2b; pik3cb group
- erbb4b/si:ch73-383l1.1 -> stat5a/116704597 [STAT5B]/116671513 [STAT5B] (phosphorylation)
- hbegfa -> egfra; erbb4b/si:ch73-383l1.1
- ereg -> egfra; erbb4b/si:ch73-383l1.1
- erbb2 -> shc1 group (phosphorylation)
- erbb2 -> grb2b
- nrg2a/116685920 [NRG2] -> erbb3b/erbb3a; erbb4b/si:ch73-383l1.1
- erbb3b/erbb3a -> pik3cb group
- the complex of erbb3b/erbb3a + erbb2 -> shc1 group (phosphorylation)
- the complex of erbb3b/erbb3a + erbb2 -> grb2b
- nrg3a/nrg3b -> erbb4b/si:ch73-383l1.1
- nrg4 -> erbb4b/si:ch73-383l1.1
- the complex of erbb4b/si:ch73-383l1.1 + erbb2 -> shc1 group (phosphorylation)
- the complex of erbb4b/si:ch73-383l1.1 + erbb2 -> grb2b; pik3cb group

Genes:
- egf (116696510): pro-epidermal growth factor [K04357]
- tgfa (116688024): transforming growth factor, alpha [K08774]
- egfra (116698815): epidermal growth factor receptor [K04361; EC 2.7.10.1]
- erbb2 (116671269): receptor tyrosine-protein kinase erbB-2 isoform X1 [K05083; EC 2.7.10.1]
- plcg1 (116692557): 1-phosphatidylinositol 4,5-bisphosphate phosphodiesterase gamma-1 isoform X1 [K01116; EC 3.1.4.11]
- 116695236: 1-phosphatidylinositol 4,5-bisphosphate phosphodiesterase gamma-1-like isoform X1 [K01116; EC 3.1.4.11]
- 116693373: 1-phosphatidylinositol 4,5-bisphosphate phosphodiesterase gamma-2-like isoform X1 [K05859; EC 3.1.4.11]
- 116693374: 1-phosphatidylinositol 4,5-bisphosphate phosphodiesterase gamma-2-like isoform X1 [K05859; EC 3.1.4.11]
- camk2g2 (116705273): calcium/calmodulin-dependent protein kinase type II subunit gamma-like isoform X1 [K04515; EC 2.7.11.17]
- camk2b2 (116686178): calcium/calmodulin-dependent protein kinase type II subunit beta-like isoform X1 [K04515; EC 2.7.11.17]
- camk2d2 (116669783): calcium/calmodulin-dependent protein kinase type II delta 2 chain isoform X1 [K04515; EC 2.7.11.17]
- 116686615: calcium/calmodulin-dependent protein kinase type II subunit delta [K04515; EC 2.7.11.17]
- 116671728: calcium/calmodulin-dependent protein kinase type II subunit gamma isoform X1 [K04515; EC 2.7.11.17]
- camk2b1 (116688857): calcium/calmodulin-dependent protein kinase type II subunit beta-like isoform X1 [K04515; EC 2.7.11.17]
- prkcaa (116670566): protein kinase C alpha type [K02677; EC 2.7.11.13]
- prkcab (116702478): protein kinase C alpha type isoform X1 [K02677; EC 2.7.11.13]
- 116705456: protein kinase C beta type isoform X1 [K19662; EC 2.7.11.13]
- prkcb (116703070): protein kinase C beta type isoform X1 [K19662; EC 2.7.11.13]
- prkcg (116691362): protein kinase C alpha type-like isoform X1 [K19663; EC 2.7.11.13]
- 116700199: E3 ubiquitin-protein ligase CBL-like isoform X1 [K04707; EC 2.3.2.27]
- cbl (116687126): E3 ubiquitin-protein ligase CBL [K04707; EC 2.3.2.27]
- cblb (116700422): E3 ubiquitin-protein ligase CBL-B isoform X1 [K22517; EC 2.3.2.27]
- 116704597: signal transducer and activator of transcription 5B-like [K11224]
- stat5a (116702316): signal transducer and activator of transcription 5B-like isoform X1 [K11224]
- 116671513: signal transducer and activator of transcription 5B-like [K11224]
- src (116692732): LOW QUALITY PROTEIN: proto-oncogene tyrosine-protein kinase Src-like [K05704; EC 2.7.10.2]
- 116687594: proto-oncogene tyrosine-protein kinase Src-like isoform X1 [K05704; EC 2.7.10.2]
- 116691433: LOW QUALITY PROTEIN: focal adhesion kinase 1-like [K05725; EC 2.7.10.2]
- ptk2aa (116701641): focal adhesion kinase 1-like isoform X1 [K05725; EC 2.7.10.2]
- crk (116674771): adapter molecule crk [K04438]
- 116700737: C-crk adapter molecule crk [K04438]
- crkl (116703898): crk-like protein [K04438]
- abl1 (116704534): tyrosine-protein kinase ABL1 isoform X1 [K06619; EC 2.7.10.2]
- abl2 (116695807): tyrosine-protein kinase ABL2 isoform X1 [K08887; EC 2.7.10.2]
- nck1b (116672014): cytoplasmic protein NCK1 isoform X1 [K07365]
- nck2a (116697767): cytoplasmic protein NCK2 [K19862]
- pak1 (116685041): serine/threonine-protein kinase PAK 1 [K04409; EC 2.7.11.1]
- 116670013: serine/threonine-protein kinase PAK 2-like [K04410; EC 2.7.11.1]
- pak2b (116695614): serine/threonine-protein kinase PAK 2 [K04410; EC 2.7.11.1]
- 116700229: serine/threonine-protein kinase PAK 3-like isoform X1 [K05733; EC 2.7.11.1]
- pak4 (116686972): serine/threonine-protein kinase PAK 4 [K05734; EC 2.7.11.1]
- pak5 (116706251): serine/threonine-protein kinase PAK 5 isoform X1 [K05736; EC 2.7.11.1]
- pak6 (116670002): serine/threonine-protein kinase PAK 6 [K05735; EC 2.7.11.1]
- 116705506: dual specificity mitogen-activated protein kinase kinase 2-like [K04430; EC 2.7.12.2]
- 116671100: dual specificity mitogen-activated protein kinase kinase 4-like isoform X1 [K04430; EC 2.7.12.2]
- map2k4a (116703458): dual specificity mitogen-activated protein kinase kinase 4 isoform X1 [K04430; EC 2.7.12.2]
- map2k7 (116705548): dual specificity mitogen-activated protein kinase kinase 7 isoform X1 [K04431; EC 2.7.12.2]
- mapk9 (116697416): mitogen-activated protein kinase 9-like [K04440; EC 2.7.11.24]
- mapk8a (116705432): mitogen-activated protein kinase 8-like isoform X1 [K04440; EC 2.7.11.24]
- 116671539: mitogen-activated protein kinase 8 [K04440; EC 2.7.11.24]
- mapk10 (116703876): mitogen-activated protein kinase 10 isoform X1 [K04440; EC 2.7.11.24]
- 116677748: transcription factor AP-1-like [K04448]
- 116698745: transcription factor AP-1-like [K04448]
- jun (116695201): transcription factor AP-1-like [K04448]
- june (116704060): transcription factor AP-1-like [K04448]
- 116679543: ETS domain-containing protein Elk-1-like [K04375]
- btc (116704810): probetacellulin-like isoform X1 [K09783]
- hbegfa (116696593): proheparin-binding EGF-like growth factor [K08523]
- ereg (116688848): proepiregulin isoform X1 [K09784]
- erbb3b (116692233): receptor tyrosine-protein kinase erbB-3-like [K05084; EC 2.7.10.1]
- erbb3a (116688361): receptor tyrosine-protein kinase erbB-3 isoform X1 [K05084; EC 2.7.10.1]
- 116685920: pro-neuregulin-2, membrane-bound isoform-like [K05456]
- nrg2a (116700958): pro-neuregulin-2, membrane-bound isoform isoform X1 [K05456]
- si:ch73-383l1.1 (116673917): receptor tyrosine-protein kinase erbB-4 isoform X1 [K05085; EC 2.7.10.1]
- erbb4b (116698166): receptor tyrosine-protein kinase erbB-4-like [K05085; EC 2.7.10.1]
- shc1 (116691703): LOW QUALITY PROTEIN: SHC-transforming protein 1 [K06279]
- shc2 (116696202): SHC-transforming protein 2 [K17447]
- shc3 (116704435): SHC-transforming protein 3 [K17448]
- shc4 (116703619): SHC-transforming protein 4 isoform X1 [K17449]
- grb2b (116702397): growth factor receptor-bound protein 2 [K04364]
- sos1 (116678819): son of sevenless [K03099]
- sos2 (116669702): son of sevenless homolog 2 isoform X1 [K03099]
- hrasb (116694245): GTPase HRas [K02833]
- kras (116694484): GTPase KRas isoform X1 [K07827]
- zgc:55558 (116703772): GTPase HRas-like [K07827]
- araf (116689928): serine/threonine-protein kinase A-Raf [K08845; EC 2.7.11.1]
- braf (116673193): serine/threonine-protein kinase B-raf isoform X1 [K04365; EC 2.7.11.1]
- raf1a (116693071): RAF proto-oncogene serine/threonine-protein kinase isoform X1 [K04366; EC 2.7.11.1]
- map2k1 (116694773): dual specificity mitogen-activated protein kinase kinase 1 [K04368; EC 2.7.12.2]
- 116699426: dual specificity mitogen-activated protein kinase kinase 2-like [K04369; EC 2.7.12.2]
- 116699428: dual specificity mitogen-activated protein kinase kinase 2-like [K04369; EC 2.7.12.2]
- map2k2a (116695172): dual specificity mitogen-activated protein kinase kinase 2 [K04369; EC 2.7.12.2]
- mapk1 (116690322): mitogen-activated protein kinase 1 [K04371; EC 2.7.11.24]
- mapk3 (116703753): mitogen-activated protein kinase 1-like [K04371; EC 2.7.11.24]
- myca (116672376): myc proto-oncogene protein isoform X1 [K04377]
- gab1 (116706143): GRB2-associated-binding protein 1 isoform X1 [K09593]
- 116669527: LOW QUALITY PROTEIN: GRB2-associated-binding protein 1-like [K09593]
- nrg3a (116705073): pro-neuregulin-3, membrane-bound isoform-like isoform X1 [K05457]
- nrg3b (116671090): pro-neuregulin-3, membrane-bound isoform-like isoform X1 [K05457]
- nrg4 (116694079): pro-neuregulin-4, membrane-bound isoform [K05458]
- pik3cb (116675754): phosphatidylinositol 4,5-bisphosphate 3-kinase catalytic subunit beta isoform [K00922; EC 2.7.1.153]
- 116678381: LOW QUALITY PROTEIN: phosphatidylinositol 4,5-bisphosphate 3-kinase catalytic subunit alpha isoform-like [K00922; EC 2.7.1.153]
- 116699195: phosphatidylinositol 4,5-bisphosphate 3-kinase catalytic subunit alpha isoform [K00922; EC 2.7.1.153]
- pik3cd (116692529): phosphatidylinositol 4,5-bisphosphate 3-kinase catalytic subunit delta isoform isoform X1 [K00922; EC 2.7.1.153]
- 116695417: phosphatidylinositol 4,5-bisphosphate 3-kinase catalytic subunit alpha isoform-like [K00922; EC 2.7.1.153]
- pik3r2 (116698567): phosphatidylinositol 3-kinase regulatory subunit gamma-like isoform X1 [K02649]
- 116699207: phosphatidylinositol 3-kinase regulatory subunit gamma-like [K02649]
- pik3r3b (116695430): phosphatidylinositol 3-kinase regulatory subunit gamma isoform X1 [K02649]
- 116696146: phosphatidylinositol 3-kinase regulatory subunit gamma-like isoform X1 [K02649]
- 116689915: phosphatidylinositol 3-kinase regulatory subunit alpha-like isoform X1 [K02649]
- pik3r1 (116704085): phosphatidylinositol 3-kinase regulatory subunit alpha isoform X1 [K02649]
- akt2 (116673342): RAC-beta serine/threonine-protein kinase [K04456; EC 2.7.11.1]
- akt3a (116705099): RAC-gamma serine/threonine-protein kinase [K04456; EC 2.7.11.1]
- akt1 (116670120): RAC-alpha serine/threonine-protein kinase isoform X1 [K04456; EC 2.7.11.1]
- 116673142: RAC-beta serine/threonine-protein kinase-like [K04456; EC 2.7.11.1]
- mtor (116692591): LOW QUALITY PROTEIN: serine/threonine-protein kinase mTOR [K07203; EC 2.7.11.1]
- rps6kb1b (116673415): ribosomal protein S6 kinase beta-1-like [K04688; EC 2.7.11.1]
- rps6kb1a (116700771): ribosomal protein S6 kinase beta-1-like isoform X1 [K04688; EC 2.7.11.1]
- 116694798: ribosomal protein S6 kinase beta-2-like [K04688; EC 2.7.11.1]
- 116689334: eukaryotic translation initiation factor 4E-binding protein 1-like [K07205]
- 116703982: eukaryotic translation initiation factor 4E-binding protein 1-like [K07205]
- badb (116707131): bcl2-associated agonist of cell death [K02158]
- gsk3ba (116698290): glycogen synthase kinase-3 beta isoform X1 [K03083; EC 2.7.11.26]
- cdkn1bb (116693641): cyclin-dependent kinase inhibitor 1B [K06624]
- cdkn1ba (116672831): cyclin-dependent kinase inhibitor 1B [K06624]
- cdkn1a (116687706): cyclin-dependent kinase inhibitor 1A [K06625]
- cdkn1d (116673033): cyclin-dependent kinase inhibitor 1A [K06625]

Compounds on the reference map, across all species:
Calcium cation; Diacylglycerol; D-myo-Inositol 1,4,5-trisphosphate; Phosphatidylinositol-3,4,5-trisphosphate

Related pathways:
- MAPK signaling pathway; Calcium signaling pathway; Cell cycle; mTOR signaling pathway
